Organism: Zea mays
Source: MapMan bin assignment (MapMan store resource 537)

Genes assigned to this bin (1):
- q71qt0

MapMan bin: Cellular respiration > oxidative phosphorylation > ATP synthase complex > membrane MF0 subcomplex > subunit c
Identifier: 2.4.6.1.3
Parent bin: Cellular respiration > oxidative phosphorylation > ATP synthase complex > membrane MF0 subcomplex
